Pathway: ABC transporters - Vespa velutina (Asian hornet)
KEGG pathway vve02010
Organism: Vespa velutina (Asian hornet) (Eukaryotes > Animals > Insects > Hymenoptera)
The steps and any description are KEGG's general ones. This genome's genes are matched to them by orthology.
Class: Environmental Information Processing > Membrane transport

Genes:
  124953345: phospholipid-transporting ATPase ABCA1-like [K05643]
  124949189: ATP-binding cassette sub-family A member 2-like isoform X1 [K05643]
  ldd (124950069): uncharacterized protein LOC124950069 isoform X1 [K05647]
  124948928: cholesterol transporter ABCA5-like isoform X1 [K05648]
  124954326: mitochondrial potassium channel ATP-binding subunit [K05655]
  124951492: ATP-binding cassette sub-family B member 10, mitochondrial [K05657]
  Mdr49 (124950203): multidrug resistance protein homolog 49 isoform X1 [K05658; EC 7.6.2.2]
  Hmt-1 (124948765): ATP-binding cassette sub-family B member 6 isoform X1 [K05661]
  ABCB7 (124948877): iron-sulfur clusters transporter ABCB7, mitochondrial isoform X1 [K05662]
  MRP (124956410): multidrug resistance-associated protein 1 isoform X1 [K05665; EC 7.6.2.3]
  124951495: probable multidrug resistance-associated protein lethal(2)03659 isoform X1 [K05673]
  124953998: ATP-binding cassette sub-family C member 4-like isoform X1 [K05673]
  124953999: ATP-binding cassette sub-family C member 4-like [K05673]
  124948620: ATP-binding cassette sub-family C member 5-like isoform X1 [K05668]
  124948575: ATP-binding cassette sub-family C member 10 isoform X1 [K05674]
  ABCD (124947115): ATP-binding cassette sub-family D member isoform X1 [K05676; EC 7.6.2.4]
  Pmp70 (124952870): ATP-binding cassette sub-family D member 3 isoform X1 [K05677; EC 7.6.2.4]
  124951189: ATP-binding cassette sub-family G member 1-like [K05679]
  Atet (124952790): ATP-binding cassette sub-family G member 4 isoform X1 [K05679]
  124953183: ATP-binding cassette sub-family G member 4 isoform X1 [K05679]
  124953186: ATP-binding cassette sub-family G member 1-like isoform X1 [K05679]
  124957085: ATP-binding cassette sub-family G member 1 [K05679]
  124957086: ATP-binding cassette sub-family G member 1-like isoform X1 [K05679]
  124956843: ATP-binding cassette sub-family G member 4 [K05680]
  124957030: ATP-binding cassette sub-family G member 4-like isoform X1 [K05680]
  E23 (124953513): ABC transporter G family member 14 isoform X1 [K05681]
  124946638: ATP-binding cassette sub-family G member 5 isoform X1 [K05683]
  124946636: ATP-binding cassette sub-family G member 5 [K05684]
